Ly96
Organism: Rattus norvegicus

Ligands in cell-cell communication lists:
Cirbp (Cold-inducible RNA-binding protein): listed by ConnectomeDB2025; inferred from the human pair; PMID 24097189
Hmgb1 (High mobility group protein B1): listed by ConnectomeDB2025; inferred from the human pair; PMID 25559892
Hsp90b1 (Endoplasmin): listed by ConnectomeDB2025; inferred from the human pair; PMID 11912201
S100a8 (Protein S100-A8): listed by ConnectomeDB2025; inferred from the human pair; PMID 17767165
Sftpa1 (Pulmonary surfactant-associated protein A): listed by ConnectomeDB2025; inferred from the human pair; PMID 16754682
Sftpd (Pulmonary surfactant-associated protein D): listed by ConnectomeDB2025; inferred from the human pair; PMID 18991397